Propanoate metabolism in unclassified Clostridiales 2 (metagenomic species pangenome msp_1262)
Subsystem of Gut microbiome atlas model msp_1262, a genome-scale metabolic model of unclassified Clostridiales 2 (metagenomic species pangenome msp_1262). It holds 6 reactions.
The model file names no subsystems; reactions are grouped by the subsystem or pathway that their identifiers have in BiGG, VMH, KEGG or MetaCyc, so a group may be only a fragment of its pathway.

1. 2-Hydroxybutyrate:NAD+ oxidoreductase (rxn00741), EC 1.1.1.27
   NADH + H+ + 2-Oxobutyrate → NAD + 2-Hydroxybutyrate  (cytosol)

2. Propane-1,2-diol:NAD+ oxidoreductase (rxn01615), EC 1.1.1.77
   NADH + H+ + L-Lactaldehyde → NAD + 1,2-Propanediol  (cytosol)

3. Acetyl-CoA:formate C-acetyltransferase (rxn04794), EC 2.3.1.54
   CoA + 2-Oxobutyrate → Formate + Propionyl-CoA  (cytosol)

4. acetyl-CoA:phosphate acetyltransferase (rxn00670), EC 2.3.1.8
   Phosphate + H+ + Propionyl-CoA ⇌ CoA + Propionyl phosphate  (cytosol)

5. ATP:acetate phosphotransferase (rxn00985), EC 2.7.2.1, 2.7.2.15
   ADP + Propionyl phosphate → ATP + H+ + Propionate  (cytosol)

6. 2-oxobutanoate:ferredoxin 2-oxidoreductase (CoA-propanoylating) (rxn14178), EC 1.2.7.1, 1.2.7.2
   CoA + 2-Oxobutyrate + 2 Oxidizedferredoxin ⇌ CO2 + 2 H+ + Propionyl-CoA + 2 Reducedferredoxin  (cytosol)